A pathway in Mus musculus.

Steps of the pathway:
- Fgf18 -> Fgfr3
- Fgf18 -> Vegfa
- Fgfr3 -> OMIM:100800 Achondroplasia; OMIM:612247 Crouzon syndrome with acanthosis nigricans; OMIM:616482 Achondroplasia, severe, with developmental delay and acanthosis nigricans; OMIM:187601 Thanatophoric dysplasia, type II; OMIM:187600 Thanatophoric dysplasia, type I; OMIM:602849 Muenke syndrome; OMIM:146000 Hypochondroplasia; OMIM:610474 Camptodactyly, tall stature, and hearing loss syndrome (dashed line)
- Fgfr3 -> Stat1
- Stat1 -> Hypertrophy
- Stat1 -| Proliferation
- Hypertrophy -| Col2a1
- Hypertrophy -> Ihh (dashed line)
- Hypertrophy -> COL10A1
- Col2a1 -> OMIM:151210 Platyspondylic lethal skeletal dysplasia, Torrance type; OMIM:183900 Spondyloepiphyseal dysplasia congenita; OMIM:609162 Czech dysplasia; OMIM:184250 Spondyloepimetaphyseal dysplasia, Strudwick type; OMIM:108300 Stickler syndrome, type I; OMIM:271700 Spondyloperipheral dysplasia; OMIM:200610 Achondrogenesis, type II; OMIM:608805 Avascular necrosis of femoral head, primary, 1; OMIM:156550 Kniest dysplasia (dashed line)
- Col2a1 -> Hypertrophy
- Col2a1 -> Mmp13
- Col2a1 -> Ddr2
- Col2a1 -> degradation (with (Mmp13, Mmp9))
- Mmp13 -> OMIM:602111 Spondyloepimetaphyseal dysplasia, Missouri type; OMIM:250400 Metaphyseal dysplasia, Spahr type (dashed line)
- Ddr2 -> OMIM:271665 Spondylometaepiphyseal dysplasia, short limb-hand type (dashed line)
- Ihh -> Proliferation
- Ihh <-> BMPs
- Ihh -> OMIM:185900 Chromosome 2q35 duplication syndrome; OMIM:607778 Acrocapitofemoral dysplasia; OMIM:112500 Brachydactyly, type A1 (dashed line)
- Ihh -> Osteoblastic differentiation
- Ihh -> Ptch1
- Ihh -> Tgfb2
- BMPs -| Fgf2
- Fgf2 -| Proliferation
- Fgf2 -| Ihh
- Fgf2 -| Pth1r
- Pth1r -| Hypertrophy
- Pth1r -> Proliferation
- Pth1r -> OMIM:600002 Eiken syndrome; OMIM:215045 Chondrodysplasia, Blomstrand type; OMIM:156400 Metaphyseal chondrodysplasia, Jansen type (dashed line)
- Ptch1 -| Gli3
- Ptch1 -> Tgfb2
- Gli3 -> Hypertrophy (dashed line)
- Gli3 -| Proliferation
- Gli3 -| Pthlh (dashed line)
- Gli3 -> OMIM:174700 Polydactyly, Preaxial IV; OMIM:146510 Pallister-Hall syndrome; OMIM:175700 Greig cephalopolysyndactyly syndrome (dashed line)
- Pthlh -> Sox9
- Pthlh -> Pth1r
- Pthlh -> Nkx3-2
- Sox9 -| Hypertrophy
- Sox9 -> Proliferation
- Sox9 -> Col2a1
- Sox9 -| Runx2
- Sox9 -> Sox6
- Sox9 -> Sox5
- Runx2 -> Hypertrophy
- Runx2 -> Ihh
- Runx2 -> COL10A1
- Runx2 -> OMIM:119600 Cleidocranial dysplasia; OMIM:156510 Metaphyseal dysplasia with maxillary hypoplasia with or without brachydactyly (dashed line)
- COL10A1 -> Ddr2
- COL10A1 -> OMIM:156500 Metaphyseal chondrodysplasia, Schmid type (dashed line)
- Sox6 -| Full differentiation
- Sox5 -| Full differentiation
- Nkx3-2 -| Runx2
- Tgfb2 -> Pthlh
- Tgfb2 -| Scin
- Scin -> Hypertrophy
- Vegfa -> Vascular invasion
- Gh -> Ghr
- Ghr -> Igf1
- Igf1 -> Igf1r
- Igf1r -> Hypertrophy (dashed line)
- Igf1r -> Proliferation
- Frzb -| WNT signaling canonical / non-canonical
- WNT signaling canonical / non-canonical is linked to Hypertrophy
- WNT signaling canonical / non-canonical is linked to Proliferation
- Thra -> Igf1
- Thra -> Igf1r
- Thra -> Akt1
- Thra -> Stat5b
- TNAP -> Mineralization
- TNAP -> Hypertrophy
- Runx2 -> OMIM:156510 Metaphyseal dysplasia with maxillary hypoplasia with Or without brachydactyly; OMIM:119600 Cleidocranial dysplasia (dashed line)
- Runx2 -> Vegfa
- Carminerin -| Enpp1
- Carminerin -> Dying
- Carminerin -> Hypertrophy
- Enpp1 -| Mineralization
- Bmp6 is linked to Hypertrophy (Direction of effect unclear)
- Bmp6 -> Proliferation (dashed line)
- Igf2 -> Igf1r
- Kif3a -| Hypertrophy
- Ift88 -> Hypertrophy
- Triiodothyronine -> Thra
- Triiodothyronine -> Dying
- Thra -> Fgfr3
- Thra -> Hypertrophy
- Thyroid hormone -> Thra
- Bmp7 -> Proliferation
- Acan -> degradation (with (Mmp13, Mmp9), (Adamts5, Adamts1, Adamts4))
- Gs -> cAMP
- cAMP -> Prkaca
- Prkaca -> Sox9
- Mmp9 -> OMIM:613073 Metaphyseal anadysplasia 2 (dashed line)
- Integrins is linked to Col2a1
- Integrins is linked to COL10A1
- Pth -> Pth1r
- Pth -| Runx2
- Thyroid hormone -| Pth1r
- Chst11 -> Tgfb1 (dashed line)
- Tgfb1 -> Dying
- Tgfb1 -| Hypertrophy
- Tgfb1 -> Pthlh
- Mef2c -> COL10A1
- Mef2c -> Runx2
- Serpinh1 -> OMIM:613848 Osteogenesis imperfecta, type X (dashed line)
- Oxygen -> Runx2
- Oxygen -> Hdac4
- Hdac4 -| Runx2
- Hdac4 -> OMIM:600430 Chromosome 2q37 deletion syndrome (dashed line)
- Fgfr1 -> OMIM:615465 Hartsfield syndrome; OMIM:101600 Pfeiffer syndrome; OMIM:166250 Osteoglophonic dysplasia (dashed line)
- (Runx3, Runx2) -> Full differentiation
- Cdkn1c -> OMIM:614732 Intrauterine growth retardation, metaphyseal dysplasia, adrenal hypoplasia congenita, and genital anomalies (dashed line)
- Mgp -> OMIM:245150 Keutel syndrome (dashed line)

Also drawn, without a connecting line: Cathepsin L2; Plat; Plau

Gene products (61): Alpl, Spp1, Fgfr3, Mmp13, Acan, Bmpr1a, Ihh, Fgfr1, Igf2, Bmp6, Igf1, Slc38a2, Tgfb1, Cab39, Mef2c, Col2a1, Adamts5, Runx3, Pth, Fgf18, Calm1, Scin, Runx2, Fgf2, Sox6, Ptch1, Enpp1, Prkaca, Kif3a, Chst11, Tgfb2, Akt1, Gh, Gli3, Hmgcs1, Vegfa, Mmp9, Serpinh1, Bmp7, Cdkn1c, Sox9, Thra, Stat1, Adamts1, Ghr, Plau, Mgp, Stat5b, Col10a1, Adamts4, Igf1r, Ift88, Ddr2, Nkx3-2, Frzb, Plat, Hdac4, Pthlh, Pth1r, Sox5, Timp3

Small molecules: Oxygen, Triiodothyronine, Thyroid hormone, cAMP

This is the pathway: Endochondral ossification with skeletal dysplasias
Organism: Mus musculus. WikiPathways WP4808.
This pathway was inferred from Homo sapiens pathway WP4808.gpml (WP4808_r141620) with a 94.0% conversion rate.
Classified as: brachydactyly type A1; chondrodysplasia Blomstrand type; metaphyseal dysplasia; regulatory pathway; metaphyseal dysplasia-maxillary hypoplasia-brachydacty syndrome; polydactyly; chondrocyte; spondylometaepiphyseal dysplasia, short limb-hand type; osteoclast; obsolete osteochondroclast; osteogenesis imperfecta; Greig cephalopolysyndactyly syndrome; achondroplasia; hypochondroplasia; spondyloepimetaphyseal dysplasia, Missouri type; osteoglophonic dysplasia; camptodactyly-tall stature-scoliosis-hearing loss syndrome; Jansen's metaphyseal chondrodysplasia; Eiken syndrome; Schmid metaphyseal chondrodysplasia; Crouzon syndrome-acanthosis nigricans syndrome; cleidocranial dysplasia; acrocapitofemoral dysplasia; Pallister-Hall syndrome; Pfeiffer syndrome; Muenke Syndrome

Taken from existing Endochondral Ossification pathway

Added diseases linked with a dotted arrow to GeneProduct nodes, dotted arrow indicates what diseases are caused by mutation in the respective genes.

Diagram labels: Cartilage; Chondrocyte proliferation; Chondrocyte (pre)hypertrophy; Chondrocyte death; Removal of extracellular matrix and invasion by bone cells; Bone; Removal of cartilage matrix; Cathepsins and calpains
Notes on components:
- Scin: PMID: 17097081
- Cathepsin L2: Taken as homologue to mouse Cathepsin L (Ctsl)
- Carminerin: Taken as human homologue of mouse Cst10
- Carminerin: PMID: 13679380
References:
- Mackie EJ et al. (2008) Endochondral ossification: how cartilage is converted into bone in the developing skeleton. Int J Biochem Cell Biol. PMID 17659995
- Belluoccio D et al. (2008) A microarray approach for comparative expression profiling of the discrete maturation zones of mouse growth plate cartilage. Biochim Biophys Acta. PMID 18374667
- Randau TM et al. (2013) The effect of dexamethasone and triiodothyronine on terminal differentiation of primary bovine chondrocytes and chondrogenically differentiated mesenchymal stem cells. PLoS One. PMID 23977373